Pathway: Aminoacyl-tRNA biosynthesis - Cryptococcus depauperatus
KEGG pathway cdep00970
Organism: Cryptococcus depauperatus (Eukaryotes > Fungi > Basidiomycetes > Tremellomycetes)
Genes are placed on KEGG's reference pathway by orthology. The organism may not use every step.
Class: Genetic Information Processing > Translation

[Reactions]
* L-Tyrosine => L-Tyrosyl-tRNA(Tyr). ATP + L-Tyrosine + tRNA(Tyr) <=> AMP + Diphosphate + L-Tyrosyl-tRNA(Tyr) (R02918, EC 6.1.1.1). Catalysed by tyrosyl-tRNA synthetase: L203_106310 (91090518).
* L-Alanine => L-Alanyl-tRNA. ATP + L-Alanine + tRNA(Ala) <=> AMP + Diphosphate + L-Alanyl-tRNA (R03038, EC 6.1.1.7). Catalysed by alanyl-tRNA synthetase: L203_103061 (91087272), L203_103704 (91087914).
* L-Arginine => L-Arginyl-tRNA(Arg). ATP + L-Arginine + tRNA(Arg) <=> AMP + Diphosphate + L-Arginyl-tRNA(Arg) (R03646, EC 6.1.1.19). Catalysed by arginyl-tRNA synthetase: L203_101313 (91085526).
* L-Asparagine => L-Asparaginyl-tRNA(Asn). ATP + L-Asparagine + tRNA(Asn) <=> AMP + Diphosphate + L-Asparaginyl-tRNA(Asn) (R03648, EC 6.1.1.22). Catalysed by asparaginyl-tRNA synthetase: L203_100241 (91084457), L203_102137 (91086349).
* L-Asparaginyl-tRNA(Asn) => L-Aspartyl-tRNA(Asn). L-Asparaginyl-tRNA(Asn) + L-Glutamate + Orthophosphate + ADP <=> L-Aspartyl-tRNA(Asn) + L-Glutamine + ATP + H2O (R04212, EC 6.3.5.6). Catalysed by aspartyl-tRNA(Asn)/glutamyl-tRNA(Gln) amidotransferase subunit A: L203_104102 (91088312); aspartyl-tRNA(Asn)/glutamyl-tRNA(Gln) amidotransferase subunit B: L203_101446 (91085659).
* L-Cysteine => L-Cysteinyl-tRNA(Cys). ATP + L-Cysteine + tRNA(Cys) <=> AMP + Diphosphate + L-Cysteinyl-tRNA(Cys) (R03650, EC 6.1.1.16). Catalysed by cysteinyl-tRNA synthetase: L203_104239 (91088449).
* L-Glutamine => Glutaminyl-tRNA. ATP + L-Glutamine + tRNA(Gln) <=> AMP + Diphosphate + Glutaminyl-tRNA (R03652, EC 6.1.1.18). Catalysed by glutaminyl-tRNA synthetase: L203_103292 (91087503).
* Glutaminyl-tRNA => L-Glutamyl-tRNA(Gln). Glutaminyl-tRNA + L-Glutamate + Orthophosphate + ADP <=> L-Glutamyl-tRNA(Gln) + L-Glutamine + ATP + H2O (R03905, EC 6.3.5.7). Catalysed by aspartyl-tRNA(Asn)/glutamyl-tRNA(Gln) amidotransferase subunit A: L203_104102; aspartyl-tRNA(Asn)/glutamyl-tRNA(Gln) amidotransferase subunit B: L203_101446.
* Glycine => Glycyl-tRNA(Gly). ATP + Glycine + tRNA(Gly) <=> AMP + Diphosphate + Glycyl-tRNA(Gly) (R03654, EC 6.1.1.14). Catalysed by glycyl-tRNA synthetase: L203_103168 (91087379).
* L-Histidine => L-Histidyl-tRNA(His). ATP + L-Histidine + tRNA(His) <=> AMP + Diphosphate + L-Histidyl-tRNA(His) (R03655, EC 6.1.1.21). Catalysed by histidyl-tRNA synthetase: L203_106001 (91090209).
* L-Isoleucine => L-Isoleucyl-tRNA(Ile). ATP + L-Isoleucine + tRNA(Ile) <=> AMP + Diphosphate + L-Isoleucyl-tRNA(Ile) (R03656, EC 6.1.1.5). Catalysed by isoleucyl-tRNA synthetase: L203_103490 (91087701), L203_105764 (91089973).
* L-Leucine => L-Leucyl-tRNA. ATP + L-Leucine + tRNA(Leu) <=> AMP + Diphosphate + L-Leucyl-tRNA (R03657, EC 6.1.1.4). Catalysed by leucyl-tRNA synthetase: L203_104365 (91088575).
* L-Lysine => L-Lysyl-tRNA. ATP + L-Lysine + tRNA(Lys) <=> AMP + Diphosphate + L-Lysyl-tRNA (R03658, EC 6.1.1.6). Catalysed by lysyl-tRNA synthetase, class II: L203_100060 (91084276).
* L-Methionine => L-Methionyl-tRNA. ATP + L-Methionine + tRNA(Met) <=> AMP + Diphosphate + L-Methionyl-tRNA (R03659, EC 6.1.1.10). Catalysed by methionyl-tRNA synthetase: L203_103275 (91087486), L203_105821 (91090030).
* L-Methionyl-tRNA + 10-Formyltetrahydrofolate <=> Tetrahydrofolate + N-Formylmethionyl-tRNA (R03940, EC 2.1.2.9). Catalysed by methionyl-tRNA formyltransferase: L203_105431 (91089640).
* L-Phenylalanine => L-Phenylalanyl-tRNA(Phe). ATP + L-Phenylalanine + tRNA(Phe) <=> AMP + Diphosphate + L-Phenylalanyl-tRNA(Phe) (R03660, EC 6.1.1.20). Catalysed by phenylalanyl-tRNA synthetase alpha chain: L203_105956 (91090164), L203_106327 (91090535); phenylalanyl-tRNA synthetase beta chain: L203_100611 (91084826).
* L-Proline => L-Prolyl-tRNA(Pro). ATP + L-Proline + tRNA(Pro) <=> AMP + Diphosphate + L-Prolyl-tRNA(Pro) (R03661, EC 6.1.1.15). Catalysed by prolyl-tRNA synthetase: L203_101713 (91085926).
* L-Serine => L-Seryl-tRNA(Ser). ATP + L-Serine + tRNA(Ser) <=> AMP + Diphosphate + L-Seryl-tRNA(Ser) (R03662, EC 6.1.1.11). Catalysed by seryl-tRNA synthetase: L203_103885 (91088095).
* L-Threonine => L-Threonyl-tRNA(Thr). ATP + L-Threonine + tRNA(Thr) <=> AMP + Diphosphate + L-Threonyl-tRNA(Thr) (R03663, EC 6.1.1.3). Catalysed by threonyl-tRNA synthetase: L203_104235 (91088445).
* L-Tryptophan => L-Tryptophanyl-tRNA(Trp). ATP + L-Tryptophan + tRNA(Trp) <=> AMP + Diphosphate + L-Tryptophanyl-tRNA(Trp) (R03664, EC 6.1.1.2). Catalysed by tryptophanyl-tRNA synthetase: L203_104691 (91088901).
* L-Valine => L-Valyl-tRNA(Val). ATP + L-Valine + tRNA(Val) <=> AMP + Diphosphate + L-Valyl-tRNA(Val) (R03665, EC 6.1.1.9). Catalysed by valyl-tRNA synthetase: L203_100397 (91084613).
* L-Aspartate => L-Aspartyl-tRNA(Asp). tRNA(Asp) + L-Aspartate + ATP <=> L-Aspartyl-tRNA(Asp) + Diphosphate + AMP (R05577, EC 6.1.1.12). Catalysed by aspartyl-tRNA synthetase: L203_102544 (91086756); aspartyl-tRNA synthetase: L203_103981 (91088191); ergosteryl-3beta-O-L-aspartate synthase: L203_101280 (91085493).
* L-Glutamate => L-Glutamyl-tRNA(Glu). tRNA(Glu) + L-Glutamate + ATP <=> L-Glutamyl-tRNA(Glu) + Diphosphate + AMP (R05578, EC 6.1.1.17). Catalysed by glutamyl-tRNA synthetase: L203_103241 (91087452), L203_106267 (91090475).
* L-Serine => L-Seryl-tRNA(Sec). ATP + L-Serine + tRNA(Sec) <=> AMP + Diphosphate + L-Seryl-tRNA(Sec) (R08218, EC 6.1.1.11). Catalysed by seryl-tRNA synthetase: L203_103885.

[Other genes on the map]
* L203_104081 (91088291): tRNA Asn [K14220]
* L203_104424 (91088634): tRNA Asn [K14220]
* L203_102847 (91087058): tRNA Ile [K14227]
* L203_102905 (91087116): tRNA Ile [K14227]
* L203_102908 (91087119): tRNA Ile [K14227]
* L203_102911 (91087122): tRNA Ile [K14227]
* L203_102912 (91087123): tRNA Ile [K14227]
* L203_101693 (91085906): tRNA Phe [K14231]
* L203_105272 (91089481): tRNA Pro [K14232]
* L203_105376 (91089585): tRNA Pro [K14232]
* L203_102696 (91086907): tRNA Trp [K14235]
* L203_102836 (91087047): tRNA Trp [K14235]
* L203_100149 (91084365): tRNA Tyr [K14236]
* L203_100151 (91084367): tRNA Tyr [K14236]
* L203_100303 (91084519): tRNA Tyr [K14236]
* L203_104475 (91088685): tRNA Tyr [K14236]
